wogonin metabolism

Organism: Mimulus guttatus
Source: MguttatusCyc enzyme list, placed on PMN pathways by enzyme name (computationally predicted pathway/genome database)

Steps:
1. UDP-α-D-glucuronate + wogonin => UDP + wogonin 7-O-β-D-glucuronate + H+ (EC 2.4.1.253; RXN-14060)
   enzyme: wogonin 7-O-glucuronosyltransferase, encoded by Migut.H00709, Migut.F00273
   follows step 2
2. wogonin 7-O-β-D-glucuronate + H2O => wogonin + D-glucopyranuronate (EC 3.2.1.167; RXN-14062)
   no enzyme is linked to this step in the database
3. wogonin + UDP-α-D-glucose => wogonin 7-O-β-D-glucoside + UDP + H+ (EC 2.4.1; RXN-14239)
   enzyme: wogonin 7-O-glucosyltransferase, encoded by Migut.B00369, Migut.N01175

Genes (4): Migut.H00709, Migut.F00273, Migut.B00369, Migut.N01175

Identifier: PWY-7213
Pathway class: Flavone Biosynthesis
Evidence in the reference record: computational

Summary (from the reference record of this pathway):
Scutellaria baicalensis (Baikal skullcap), a species of the Lamiacea family, belongs to the 50 most important medicinal herbs used in traditional Chinese medicine. Especially the roots of this plant are rich on flavones which are characteristic tracer compounds in Scutellaria plants. The flavone aglycones and glucuronide baicalin, baicalein (see baicalein metabolism), wogonin 7-O-β-D-glucuronate and wogonin are the most extensively studied flavones from Scutellaria and have shown interesting pharmacological properties [PMID 20708926]. Wogonin has been shown its antitumor properties by inducing apoptosis in malignant cells [PMID 23371323], inhibits the hydrogen peroxide induced vascular permeability which may have therapeutic potential for treating breast cancer [PMID 23246481], showed neuro-protective properties in human neural stem cells [PMID 23063682] and has been successfully tested as agent against ocular diseases [PMID 22928823]. The metabolism of wogonin comprises 7-O-glucurosylation [PMID 10724177], deglucuronidation, [PMID 8593473], [PMID 10858442] and 7-O-glucosylation [PMID 10872235] reactions. In contrary to baicalein the 8-methylated flavone wogonin is not an accepted substrate for cell wall peroxidases and therefore not involved in the detoxification of hydrogen peroxide (see baicalein degradation (hydrogen peroxide detoxification)).
